One subsystem of EMBL GEMs Salinisphaera shabanensis E1L3A, a genome-scale metabolic model of Salinisphaera shabanensis E1L3A: 56 reactions and 41 genes.
The model file names no subsystems; reactions are grouped by the subsystem or pathway that their identifiers have in BiGG, VMH, KEGG or MetaCyc, so a group may be only a fragment of its pathway.

reaction | equation | compartment | EC | gene rule | PMID
Acyl-CoA dehydrogenase (butanoyl-CoA) | Butanoyl-CoA + Flavin adenine dinucleotide oxidized <-> Crotonoyl-CoA + Flavin adenine dinucleotide reduced | cytosol | 1.3.99.3 | WP_006911836.1 or WP_006912285.1 or WP_006913070.1 or WP_006913331.1 or WP_006913878.1 or WP_006913993.1 or WP_006913994.1 or WP_006915338.1 | -
3-hydroxyacyl-CoA dehydratase (3-hydroxybutanoyl-CoA) | (S)-3-Hydroxybutanoyl-CoA <-> Crotonoyl-CoA + H2O | cytosol | 4.2.1.55 | WP_006912234.1 or WP_006912370.1 or WP_006912809.1 or WP_006913231.1 or WP_006913995.1 or WP_006914220.1 or WP_006914987.1 or WP_006915497.1 | -
Acyl-CoA dehydrogenase (hexanoyl-CoA) | Flavin adenine dinucleotide oxidized + Hexanoyl-CoA (n-C6:0CoA) <-> Flavin adenine dinucleotide reduced + Trans-Hex-2-enoyl-CoA | cytosol | 1.3.99.3 | WP_006911836.1 or WP_006912285.1 or WP_006913070.1 or WP_006913331.1 or WP_006913878.1 or WP_006913993.1 or WP_006913994.1 or WP_006915338.1 | -
3-hydroxyacyl-CoA dehydratase (3-hydroxyhexanoyl-CoA) | (S)-3-Hydroxyhexanoyl-CoA <-> H2O + Trans-Hex-2-enoyl-CoA | cytosol | 4.2.1.74 | WP_006912234.1 or WP_006912370.1 or WP_006912809.1 or WP_006914220.1 or WP_006914987.1 or WP_006915497.1 | -
Acyl-CoA dehydrogenase (octanoyl-CoA) | Flavin adenine dinucleotide oxidized + Octanoyl-CoA (n-C8:0CoA) <-> Flavin adenine dinucleotide reduced + Trans-Oct-2-enoyl-CoA | cytosol | 1.3.99.3 | WP_006911836.1 or WP_006912285.1 or WP_006913070.1 or WP_006913331.1 or WP_006913993.1 or WP_006913994.1 or WP_006915338.1 | -
3-hydroxyacyl-CoA dehydratase (3-hydroxyoctanoyl-CoA) | (S)-3-Hydroxyoctanoyl-CoA <-> H2O + Trans-Oct-2-enoyl-CoA | cytosol | 4.2.1.74 | WP_006912234.1 or WP_006912370.1 or WP_006912809.1 or WP_006914220.1 or WP_006914987.1 or WP_006915497.1 | -
Acyl-CoA dehydrogenase (dodecanoyl-CoA) | Dodecanoyl-CoA (n-C12:0CoA) + Flavin adenine dinucleotide oxidized -> Trans-Dodec-2-enoyl-CoA + Flavin adenine dinucleotide reduced | cytosol | 1.3.99.3 | WP_006911836.1 or WP_006912285.1 or WP_006913070.1 or WP_006913331.1 or WP_006913993.1 or WP_006913994.1 or WP_006915338.1 | -
3-hydroxyacyl-CoA dehydratase (3-hydroxydodecanoyl-CoA) | (S)-3-Hydroxydodecanoyl-CoA <-> Trans-Dodec-2-enoyl-CoA + H2O | cytosol | 4.2.1.74 | WP_006912234.1 or WP_006912370.1 or WP_006912809.1 or WP_006914220.1 or WP_006914987.1 or WP_006915497.1 | -
Acyl-CoA dehydrogenase (tetradecanoyl-CoA) | Flavin adenine dinucleotide oxidized + Tetradecanoyl-CoA (n-C14:0CoA) <-> Flavin adenine dinucleotide reduced + Trans-Tetradec-2-enoyl-CoA | cytosol | 1.3.99.3 | WP_006911836.1 or WP_006912285.1 or WP_006913070.1 or WP_006913331.1 or WP_006913993.1 or WP_006913994.1 or WP_006915338.1 | -
3-cis-2-trans-enoyl-CoA isomerase | Tetradecenoyl-CoA (n-C14:1CoA) <-> Trans-Tetradec-2-enoyl-CoA | cytosol | 5.3.3.8 | WP_006912234.1 or WP_006912712.1 or WP_006912809.1 or WP_006914220.1 or WP_006915497.1 | -
3-hydroxyacyl-CoA dehydratase (3-hydroxytetradecanoyl-CoA) | (S)-3-Hydroxytetradecanoyl-CoA <-> H2O + Trans-Tetradec-2-enoyl-CoA | cytosol | 4.2.1.74 | WP_006912234.1 or WP_006912370.1 or WP_006912809.1 or WP_006914220.1 or WP_006914987.1 or WP_006915497.1 | -
Acyl-CoA dehydrogenase (octadecanoyl-CoA) | Flavin adenine dinucleotide oxidized + Stearoyl-CoA (n-C18:0CoA) <-> Flavin adenine dinucleotide reduced + Trans-Octadec-2-enoyl-CoA | cytosol | - | WP_006911836.1 or WP_006912285.1 or WP_006913070.1 or WP_006913331.1 or WP_006913993.1 or WP_006913994.1 or WP_006915338.1 | -
3-cis-2-trans-enoyl-CoA isomerase | Octadecenoyl-CoA (n-C18:1CoA) <-> Trans-Octadec-2-enoyl-CoA | cytosol | 5.3.3.8 | WP_006912234.1 or WP_006912712.1 or WP_006912809.1 or WP_006914220.1 or WP_006915497.1 | -
3-hydroxyacyl-CoA dehydratase (3-hydroxyoctadecanoyl-CoA) | (S)-3-Hydroxyoctadecanoyl-CoA <-> H2O + Trans-Octadec-2-enoyl-CoA | cytosol | 4.2.1.134 | WP_006912234.1 or WP_006912809.1 or WP_006914220.1 or WP_006914987.1 or WP_006915497.1 | -
3-cis-2-trans-enoyl-CoA isomerase | Hexadecenoyl-CoA (n-C16:1CoA) <-> Trans-Hexadec-2-enoyl-CoA | cytosol | 5.3.3.8 | WP_006912234.1 or WP_006912712.1 or WP_006912809.1 or WP_006914220.1 or WP_006915497.1 | -
Acyl-CoA dehydrogenase (hexadecanoyl-CoA) | Flavin adenine dinucleotide oxidized + Palmitoyl-CoA (n-C16:0CoA) <-> Flavin adenine dinucleotide reduced + Trans-Hexadec-2-enoyl-CoA | cytosol | 1.3.99.3 | WP_006911836.1 or WP_006912285.1 or WP_006913070.1 or WP_006913331.1 or WP_006913993.1 or WP_006913994.1 or WP_006915338.1 | -
3-hydroxyacyl-CoA dehydratase (3-hydroxyhexadecanoyl-CoA) | (S)-3-Hydroxyhexadecanoyl-CoA <-> H2O + Trans-Hexadec-2-enoyl-CoA | cytosol | 4.2.1.74 | WP_006912234.1 or WP_006912370.1 or WP_006912809.1 or WP_006914220.1 or WP_006914987.1 or WP_006915497.1 | -
Acetyl-CoA C-acetyltransferase | 2 Acetyl-CoA <-> Acetoacetyl-CoA + Coenzyme A | cytosol | 2.3.1.9 | WP_006912713.1 or WP_006913856.1 or WP_006914024.1 or WP_006914986.1 or WP_006915268.1 or WP_006915452.1 or WP_006915498.1 or WP_021031968.1 | -
3-hydroxyacyl-CoA dehydrogenase (acetoacetyl-CoA) | Acetoacetyl-CoA + H+ + Nicotinamide adenine dinucleotide - reduced <-> (S)-3-Hydroxybutanoyl-CoA + Nicotinamide adenine dinucleotide | cytosol | 1.1.1.35 | WP_006914987.1 or WP_006915497.1 | -
3-hydroxyacyl-CoA dehydrogenase (acetoacetyl-CoA) | (S)-3-Hydroxybutanoyl-CoA + Nicotinamide adenine dinucleotide -> Acetoacetyl-CoA + H+ + Nicotinamide adenine dinucleotide - reduced | cytosol | 1.1.1.35 | WP_006912712.1 or WP_006913995.1 or WP_006914987.1 or WP_006915456.1 or WP_006915497.1 | -
3-ketoacyl-CoA thiolase | Acetoacetyl-CoA + Coenzyme A -> 2 Acetyl-CoA | cytosol | 2.3.1.9 | WP_006914986.1 or WP_006915498.1 | -
Acetyl-CoA C-acyltransferase (butanoyl-CoA) (r) | Acetyl-CoA + Butanoyl-CoA <-> 3-Oxohexanoyl-CoA + Coenzyme A | cytosol | 2.3.1.9 | WP_006914986.1 or WP_006915452.1 or WP_006915498.1 or WP_021031968.1 | -
3-hydroxyacyl-CoA dehydrogenase (3-oxohexanoyl-CoA) | 3-Oxohexanoyl-CoA + H+ + Nicotinamide adenine dinucleotide - reduced <-> (S)-3-Hydroxyhexanoyl-CoA + Nicotinamide adenine dinucleotide | cytosol | 1.1.1.35 | WP_006914987.1 or WP_006915497.1 | -
3-hydroxyacyl-CoA dehydrogenase (3-oxohexanoyl-CoA) | (S)-3-Hydroxyhexanoyl-CoA + Nicotinamide adenine dinucleotide -> 3-Oxohexanoyl-CoA + H+ + Nicotinamide adenine dinucleotide - reduced | cytosol | 1.1.1.35 | WP_006912712.1 or WP_006914987.1 or WP_006915456.1 or WP_006915497.1 | -
Acetyl-CoA C-acyltransferase (hexanoyl-CoA) (r) | Acetyl-CoA + Hexanoyl-CoA (n-C6:0CoA) <-> 3-Oxooctanoyl-CoA + Coenzyme A | cytosol | 2.3.1.9 | WP_006914986.1 or WP_006915452.1 or WP_006915498.1 or WP_021031968.1 | -
3-hydroxyacyl-CoA dehydrogenase (3-oxooctanoyl-CoA) | 3-Oxooctanoyl-CoA + H+ + Nicotinamide adenine dinucleotide - reduced <-> (S)-3-Hydroxyoctanoyl-CoA + Nicotinamide adenine dinucleotide | cytosol | 1.1.1.35 | WP_006914987.1 or WP_006915497.1 | -
3-hydroxyacyl-CoA dehydrogenase (3-oxooctanoyl-CoA) | (S)-3-Hydroxyoctanoyl-CoA + Nicotinamide adenine dinucleotide -> 3-Oxooctanoyl-CoA + H+ + Nicotinamide adenine dinucleotide - reduced | cytosol | 1.1.1.35 | WP_006912712.1 or WP_006914987.1 or WP_006915456.1 or WP_006915497.1 | -
Acetyl-CoA C-acyltransferase (octanoyl-CoA) (r) | Acetyl-CoA + Octanoyl-CoA (n-C8:0CoA) <-> 3-Oxodecanoyl-CoA + Coenzyme A | cytosol | 2.3.1.9 | WP_006914986.1 or WP_006915452.1 or WP_006915498.1 or WP_021031968.1 | -
3-hydroxyacyl-CoA dehydrogenase (3-oxodecanoyl-CoA) | 3-Oxodecanoyl-CoA + H+ + Nicotinamide adenine dinucleotide - reduced <-> (S)-3-Hydroxydecanoyl-CoA + Nicotinamide adenine dinucleotide | cytosol | 1.1.1.35 | WP_006914987.1 or WP_006915497.1 | -
3-hydroxyacyl-CoA dehydratase (3-hydroxydecanoyl-CoA) | (S)-3-Hydroxydecanoyl-CoA <-> Trans-Dec-2-enoyl-CoA + H2O | cytosol | 4.2.1.74 | WP_006912234.1 or WP_006912370.1 or WP_006912809.1 or WP_006914220.1 or WP_006914987.1 or WP_006915497.1 | -
Acyl-CoA dehydrogenase (decanoyl-CoA) | Decanoyl-CoA (n-C10:0CoA) + Flavin adenine dinucleotide oxidized <-> Trans-Dec-2-enoyl-CoA + Flavin adenine dinucleotide reduced | cytosol | 1.3.99.3 | WP_006911836.1 or WP_006912285.1 or WP_006913070.1 or WP_006913331.1 or WP_006913993.1 or WP_006913994.1 or WP_006915338.1 | -
3-hydroxyacyl-CoA dehydrogenase (3-oxodecanoyl-CoA) | (S)-3-Hydroxydecanoyl-CoA + Nicotinamide adenine dinucleotide -> 3-Oxodecanoyl-CoA + H+ + Nicotinamide adenine dinucleotide - reduced | cytosol | 1.1.1.35 | WP_006912712.1 or WP_006914987.1 or WP_006915456.1 or WP_006915497.1 | -
Acetyl-CoA C-acyltransferase (dodecanoyl-CoA) (r) | Acetyl-CoA + Dodecanoyl-CoA (n-C12:0CoA) <-> 3-Oxotetradecanoyl-CoA + Coenzyme A | cytosol | 2.3.1.9 | WP_006914986.1 or WP_006915498.1 or WP_021031968.1 | -
3-hydroxyacyl-CoA dehydrogenase (3-oxotetradecanoyl-CoA) | 3-Oxotetradecanoyl-CoA + H+ + Nicotinamide adenine dinucleotide - reduced <-> (S)-3-Hydroxytetradecanoyl-CoA + Nicotinamide adenine dinucleotide | cytosol | 1.1.1.35 | WP_006914987.1 or WP_006915497.1 | -
3-hydroxyacyl-CoA dehydrogenase (3-oxotetradecanoyl-CoA) | (S)-3-Hydroxytetradecanoyl-CoA + Nicotinamide adenine dinucleotide -> 3-Oxotetradecanoyl-CoA + H+ + Nicotinamide adenine dinucleotide - reduced | cytosol | 1.1.1.35 | WP_006912712.1 or WP_006914987.1 or WP_006915456.1 or WP_006915497.1 | -
Acetyl-CoA C-acyltransferase (tetradecanoyl-CoA) (r) | Acetyl-CoA + Tetradecanoyl-CoA (n-C14:0CoA) <-> 3-Oxohexadecanoyl-CoA + Coenzyme A | cytosol | 2.3.1.9 | WP_006914986.1 or WP_006915452.1 or WP_006915498.1 or WP_021031968.1 | -
3-hydroxyacyl-CoA dehydrogenase (3-oxohexadecanoyl-CoA) | 3-Oxohexadecanoyl-CoA + H+ + Nicotinamide adenine dinucleotide - reduced <-> (S)-3-Hydroxyhexadecanoyl-CoA + Nicotinamide adenine dinucleotide | cytosol | 1.1.1.35 | WP_006914987.1 or WP_006915497.1 | -
3-hydroxyacyl-CoA dehydrogenase (3-oxohexadecanoyl-CoA) | (S)-3-Hydroxyhexadecanoyl-CoA + Nicotinamide adenine dinucleotide -> 3-Oxohexadecanoyl-CoA + H+ + Nicotinamide adenine dinucleotide - reduced | cytosol | 1.1.1.35 | WP_006912712.1 or WP_006914987.1 or WP_006915456.1 or WP_006915497.1 | -
Acetyl-CoA acyltransferase (hexadecanoyl-CoA), (r) | 3-Oxooctadecanoyl-CoA + Coenzyme A <-> Acetyl-CoA + Palmitoyl-CoA (n-C16:0CoA) | cytosol | - | WP_006914986.1 or WP_006915498.1 or WP_021031968.1 | -
Acetyl-CoA carboxylase | Acetyl-CoA + ATP + Bicarbonate -> ADP + H+ + Malonyl-CoA + Phosphate | cytosol | 6.4.1.2 | WP_006911863.1 and WP_006912506.1 and WP_006915367.1 and WP_006915368.1 | -
Malonyl-CoA-ACP transacylase | Acyl carrier protein + Malonyl-CoA <-> Coenzyme A + Malonyl-[acyl-carrier protein] | cytosol | 2.3.1.86 | WP_006912782.1 or (WP_006912782.1 and WP_006912784.1) | -
Fatty acid biosynthesis (n-C12:0) | Acetoacetyl-ACP + 14 H+ + 4 Malonyl-[acyl-carrier protein] + 10 Nicotinamide adenine dinucleotide phosphate - reduced -> 4 Acyl carrier protein + 4 CO2 + Dodecanoyl-ACP (n-C12:0ACP) + 5 H2O + 10 Nicotinamide adenine dinucleotide phosphate | cytosol | - | WP_006911868.1 and WP_006912783.1 and WP_006915478.1 and WP_021031824.1 | -
Acetyl-CoA ACP transacylase | Acyl carrier protein + Acetyl-CoA <-> Acetyl-ACP + Coenzyme A | cytosol | 2.3.1.86 | WP_006912486.1 or WP_006912950.1 | -
Beta-ketoacyl-ACP synthase | Acetyl-ACP + H+ + Malonyl-[acyl-carrier protein] -> Acyl carrier protein + Acetoacetyl-ACP + CO2 | cytosol | 2.3.1.86 | WP_006912486.1 or WP_006912950.1 or WP_021031824.1 | -
Fatty acid biosynthesis (n-C14:0) | Acetoacetyl-ACP + 17 H+ + 5 Malonyl-[acyl-carrier protein] + 12 Nicotinamide adenine dinucleotide phosphate - reduced -> 5 Acyl carrier protein + 5 CO2 + 6 H2O + Myristoyl-ACP (n-C14:0ACP) + 12 Nicotinamide adenine dinucleotide phosphate | cytosol | - | WP_006911868.1 and WP_006912783.1 and WP_006915478.1 and WP_021031824.1 | -
Fatty acid biosynthesis (n-C16:0) | Acetoacetyl-ACP + 20 H+ + 6 Malonyl-[acyl-carrier protein] + 14 Nicotinamide adenine dinucleotide phosphate - reduced -> 6 Acyl carrier protein + 6 CO2 + 7 H2O + 14 Nicotinamide adenine dinucleotide phosphate + Palmitoyl-ACP (n-C16:0ACP) | cytosol | - | WP_006911868.1 and WP_006912783.1 and WP_006915478.1 and WP_021031824.1 | -
3-hydroxy-myristoyl-ACP synthesis | Dodecanoyl-ACP (n-C12:0ACP) + 2 H+ + Malonyl-[acyl-carrier protein] + Nicotinamide adenine dinucleotide phosphate - reduced -> (R)-3-Hydroxytetradecanoyl-[acyl-carrier protein] + Acyl carrier protein + CO2 + Nicotinamide adenine dinucleotide phosphate | cytosol | - | WP_006912783.1 and WP_021031824.1 | -
Beta-ketoacyl-ACP synthase (2) | Acetyl-CoA + H+ + Malonyl-[acyl-carrier protein] -> Acetoacetyl-ACP + CO2 + Coenzyme A | cytosol | 2.3.1.180 | WP_006912486.1 or WP_006912950.1 | -
Malonyl-ACP decarboxylase | H+ + Malonyl-[acyl-carrier protein] -> Acetyl-ACP + CO2 | cytosol | 4.1.1.87 | WP_006912486.1 or WP_006912950.1 or (WP_006915526.1 and WP_006915527.1) | -
Acetyl-CoA C-acyltransferase (decanoyl-CoA) (r) | 3-Oxododecanoyl-CoA + Coenzyme A -> Acetyl-CoA + Decanoyl-CoA (n-C10:0CoA) | cytosol | 2.3.1.9 | WP_006914986.1 or WP_006915498.1 or WP_021031968.1 | -
CDP-Diacylglycerol pyrophostatase (Ecoli) | H2O + 0.02 CDPdiacylglycerol (E coli) -> CMP + 2 H+ + 0.02 Phosphatidate (E.coli) | cytosol | - | - | -
CDP-Diacylglycerol synthetase (Ecoli) | CTP + H+ + 0.02 Phosphatidate (E.coli) <-> Diphosphate + 0.02 CDPdiacylglycerol (E coli) | cytosol | - | WP_006911873.1 | -
3-hydroxyacyl-CoA dehydrogenase (3-oxododecanoyl-CoA) | 3-Oxododecanoyl-CoA + H+ + Nicotinamide adenine dinucleotide - reduced <-> (S)-3-Hydroxydodecanoyl-CoA + Nicotinamide adenine dinucleotide | cytosol | 1.1.1.35 | WP_006914987.1 or WP_006915497.1 | -
3-hydroxyacyl-CoA dehydrogenase (3-oxododecanoyl-CoA) | (S)-3-Hydroxydodecanoyl-CoA + Nicotinamide adenine dinucleotide -> 3-Oxododecanoyl-CoA + H+ + Nicotinamide adenine dinucleotide - reduced | cytosol | 1.1.1.35 | WP_006912712.1 or WP_006914987.1 or WP_006915456.1 or WP_006915497.1 | -
3-hydroxyacyl-CoA dehydrogenase (3-oxooctadecanoyl-CoA), peroxisomal | 3-Oxooctadecanoyl-CoA + H+ + Nicotinamide adenine dinucleotide - reduced <-> (S)-3-Hydroxyoctadecanoyl-CoA + Nicotinamide adenine dinucleotide | cytosol | 1.1.1.35 | WP_006914987.1 or WP_006915497.1 | -
3-hydroxyacyl-CoA dehydrogenase (3-oxooctadecanoyl-CoA) | (S)-3-Hydroxyoctadecanoyl-CoA + Nicotinamide adenine dinucleotide -> 3-Oxooctadecanoyl-CoA + H+ + Nicotinamide adenine dinucleotide - reduced | cytosol | 1.1.1.35 | WP_006912712.1 or WP_006914987.1 or WP_006915497.1 | -

Genes: WP_006912713.1, WP_006913856.1, WP_006914024.1, WP_006914986.1, WP_006915268.1, WP_006915452.1, WP_006915498.1, WP_021031968.1, WP_006911863.1, WP_006912506.1, WP_006915367.1, WP_006915368.1, WP_006911836.1, WP_006912285.1, WP_006913070.1, WP_006913331.1, WP_006913878.1, WP_006913993.1, WP_006913994.1, WP_006915338.1, WP_006912486.1, WP_006912950.1, WP_006911868.1, WP_006912783.1, WP_006915478.1, WP_021031824.1, WP_006912234.1, WP_006912712.1, WP_006912809.1, WP_006914220.1, WP_006915497.1, WP_006911873.1, WP_006912370.1, WP_006913231.1, WP_006913995.1, WP_006914987.1, WP_006915456.1, WP_006915526.1, WP_006915527.1, WP_006912782.1, WP_006912784.1

Subsystem: Membrane Lipid Metabolism